# Lipoic acid metabolism - Brettanomyces bruxellensis
KEGG pathway bbrx00785
Organism: Brettanomyces bruxellensis (Eukaryotes > Fungi > Ascomycetes > Pichiomycetes)
Derived from the reference map by orthology, which does not show that the pathway is active here.
Class: Metabolism > Metabolism of cofactors and vitamins

Pyruvate oxidation, pyruvate => acetyl-CoA (module M00307, complete in this genome)
(1) Pyruvate + Thiamin diphosphate => 2-(alpha-Hydroxyethyl)thiamine diphosphate. Pyruvate + Thiamin diphosphate <=> 2-(alpha-Hydroxyethyl)thiamine diphosphate + CO2 (R00014, EC 1.2.4.1). Catalysed by pyruvate dehydrogenase E1 component subunit alpha: PDA1 (BRETT_004654); pyruvate dehydrogenase E1 component subunit beta: PDB1 (BRETT_000926).
(2) 2-(alpha-Hydroxyethyl)thiamine diphosphate + Enzyme N6-(lipoyl)lysine <=> [Dihydrolipoyllysine-residue acetyltransferase] S-acetyldihydrolipoyllysine + Thiamin diphosphate (R03270, EC 1.2.4.1). Catalysed by pyruvate dehydrogenase E1 component subunit alpha: PDA1; pyruvate dehydrogenase E1 component subunit beta: PDB1.
(3) [Dihydrolipoyllysine-residue acetyltransferase] S-acetyldihydrolipoyllysine => Acetyl-CoA + Enzyme N6-(dihydrolipoyl)lysine. Acetyl-CoA + Enzyme N6-(dihydrolipoyl)lysine <=> CoA + [Dihydrolipoyllysine-residue acetyltransferase] S-acetyldihydrolipoyllysine (R02569, EC 2.3.1.12). Catalysed by pyruvate dehydrogenase E2 component (dihydrolipoyllysine-residue acetyltransferase): BRETT_002782.
  Alternative to steps 1-3: Pyruvate => Acetyl-CoA. Pyruvate + CoA + NAD+ <=> Acetyl-CoA + CO2 + NADH + H+ (R00209, EC 1.2.1.104). Catalysed by pyruvate dehydrogenase E1 component subunit alpha: PDA1; pyruvate dehydrogenase E1 component subunit beta: PDB1; dihydrolipoyl dehydrogenase: LPD1 (BRETT_004930); pyruvate dehydrogenase E2 component (dihydrolipoyllysine-residue acetyltransferase): BRETT_002782.
(4) Enzyme N6-(dihydrolipoyl)lysine <=> Enzyme N6-(lipoyl)lysine. Enzyme N6-(dihydrolipoyl)lysine + NAD+ <=> Enzyme N6-(lipoyl)lysine + NADH + H+ (R07618, EC 1.8.1.4). Catalysed by dihydrolipoyl dehydrogenase: LPD1.

Glycine cleavage system (module M00621, complete in this genome)
(1) Glycine + Lipoylprotein <=> [Protein]-S8-aminomethyldihydrolipoyllysine + CO2 (R03425, EC 1.4.4.2). Catalysed by glycine cleavage system P protein (glycine dehydrogenase): BRETT_002377.
(2) [Protein]-S8-aminomethyldihydrolipoyllysine + Tetrahydrofolate <=> Dihydrolipoylprotein + 5,10-Methylenetetrahydrofolate + Ammonia (R04125, EC 2.1.2.10). Catalysed by glycine cleavage system T protein (aminomethyltransferase): BRETT_000566.
(3) Dihydrolipoylprotein <=> Lipoylprotein. Dihydrolipoylprotein + NAD+ <=> Lipoylprotein + NADH + H+ (R03815, EC 1.8.1.4). Catalysed by dihydrolipoyl dehydrogenase: LPD1.
(4) From the substrate of step 2: Glycine + Tetrahydrofolate => Ammonia + 5,10-Methylenetetrahydrofolate. Glycine + Tetrahydrofolate + NAD+ <=> 5,10-Methylenetetrahydrofolate + Ammonia + CO2 + NADH + H+ (R01221, EC 1.4.1.27). Catalysed by glycine cleavage system P protein (glycine dehydrogenase): BRETT_002377; dihydrolipoyl dehydrogenase: LPD1; glycine cleavage system T protein (aminomethyltransferase): BRETT_000566; glycine cleavage system H protein: BRETT_003902.

Lipoic acid biosynthesis, eukaryotes, octanoyl-ACP => dihydrolipoyl-H (module M00882, complete in this genome)
(1) Octanoyl-[acp] => [Glycine cleavage system H]-N6-octanoyl-L-lysine. Octanoyl-[acp] + Glycine cleavage system H <=> [Glycine cleavage system H]-N6-octanoyl-L-lysine + Acyl-carrier protein (R12428, EC 2.3.1.181). Catalysed by lipoyl(octanoyl) transferase 2: BRETT_000833.
(2) [Glycine cleavage system H]-N6-octanoyl-L-lysine => Dihydrolipoylprotein. [Glycine cleavage system H]-N6-octanoyl-L-lysine + [Fe-S] cluster scaffold protein carrying a [4Fe-4S]2+ cluster + 2 S-Adenosyl-L-methionine + 2 Reduced [2Fe-2S] ferredoxin + 8 H+ <=> Dihydrolipoylprotein + [Fe-S] cluster scaffold protein + 2 Hydrogen sulfide + 4 Fe2+ + 2 L-Methionine + 2 5'-Deoxyadenosine + 2 Oxidized [2Fe-2S] ferredoxin (R12424, EC 2.8.1.8). Catalysed by lipoyl synthase: BRETT_001828.

Lipoic acid biosynthesis, octanoyl-CoA => dihydrolipoyl-E2 (module M00884, complete in this genome)
(1) Octanoyl-CoA => [Lipoyl-carrier protein E2]-N6-octanoyl-L-lysine. Octanoyl-CoA + Lipoyl-carrier protein E2 <=> [Lipoyl-carrier protein E2]-N6-octanoyl-L-lysine + CoA (R12431, EC 2.3.1.-). Catalysed by octanoyl-CoA:protein transferase: BRETT_004170.
(2) [Lipoyl-carrier protein E2]-N6-octanoyl-L-lysine => Enzyme N6-(dihydrolipoyl)lysine. [Lipoyl-carrier protein E2]-N6-octanoyl-L-lysine + [Fe-S] cluster scaffold protein carrying a [4Fe-4S]2+ cluster + 2 S-Adenosyl-L-methionine + 2 Reduced [2Fe-2S] ferredoxin + 8 H+ <=> Enzyme N6-(dihydrolipoyl)lysine + [Fe-S] cluster scaffold protein + 2 Hydrogen sulfide + 4 Fe2+ + 2 L-Methionine + 2 5'-Deoxyadenosine + 2 Oxidized [2Fe-2S] ferredoxin (R12423, EC 2.8.1.8). Catalysed by lipoyl synthase: BRETT_001828.

Further reactions
  2-Oxoglutarate + Thiamin diphosphate => 3-Carboxy-1-hydroxypropyl-ThPP. 2-Oxoglutarate + Thiamin diphosphate <=> 3-Carboxy-1-hydroxypropyl-ThPP + CO2 (R00621, EC 1.2.4.2). Catalysed by 2-oxoglutarate dehydrogenase E1 component: KGD1 (BRETT_000526).
  3-Carboxy-1-hydroxypropyl-ThPP + Enzyme N6-(lipoyl)lysine <=> [Dihydrolipoyllysine-residue succinyltransferase] S-succinyldihydrolipoyllysine + Thiamin diphosphate (R03316, EC 1.2.4.2). Catalysed by 2-oxoglutarate dehydrogenase E1 component: KGD1.
  [Dihydrolipoyllysine-residue succinyltransferase] S-glutaryldihydrolipoyllysine => Enzyme N6-(dihydrolipoyl)lysine + Glutaryl-CoA. Glutaryl-CoA + Enzyme N6-(dihydrolipoyl)lysine <=> CoA + [Dihydrolipoyllysine-residue succinyltransferase] S-glutaryldihydrolipoyllysine (R02571, EC 2.3.1.61). Catalysed by 2-oxoglutarate dehydrogenase E2 component (dihydrolipoamide succinyltransferase): KGD2 (BRETT_002930).
  [Dihydrolipoyllysine-residue succinyltransferase] S-succinyldihydrolipoyllysine => Succinyl-CoA + Enzyme N6-(dihydrolipoyl)lysine. Succinyl-CoA + Enzyme N6-(dihydrolipoyl)lysine <=> CoA + [Dihydrolipoyllysine-residue succinyltransferase] S-succinyldihydrolipoyllysine (R02570, EC 2.3.1.61). Catalysed by 2-oxoglutarate dehydrogenase E2 component (dihydrolipoamide succinyltransferase): KGD2.

Modules complete in this genome
  Glycine cleavage system (M00621)
  Pyruvate oxidation, pyruvate => acetyl-CoA (M00307)
  Lipoic acid biosynthesis, eukaryotes, octanoyl-ACP => dihydrolipoyl-H (M00882)
  Lipoic acid biosynthesis, octanoyl-CoA => dihydrolipoyl-E2 (M00884)
